KBase model GCF_000349945.1: Glycerophospholipid metabolism
Organism: Azoarcus sp. KH32C
63 reactions and 15 genes.
The model file names no subsystems; reactions are grouped by the subsystem or pathway that their identifiers have in BiGG, VMH, KEGG or MetaCyc, so a group may be only a fragment of its pathway.

1. diacylglycerol kinase (n-C14:1), EC 2.7.1.107
   ATP + 1,2-Diacyl-sn-glycerol ditetradec-7-enoyl ⇌ ADP + 1,2-ditetradec-7-enoyl-sn-glycerol 3-phosphate  (cytosol)
   Genes: AZKH_RS18585

2. CDP-diacylglycerol synthetase (n-C14:1), EC 2.7.7.41
   CTP + 1,2-ditetradec-7-enoyl-sn-glycerol 3-phosphate ⇌ PPi + H+ + CDP-1,2-ditetradec-7-enoylglycerol  (cytosol)
   Genes: AZKH_RS11780

3. Phosphatidylglycerol synthase (n-C14:1), EC 2.7.8.5
   Glycerol-3-phosphate + CDP-1,2-ditetradec-7-enoylglycerol ⇌ CMP + Phosphatidylglycerophosphate ditetradec-7-enoyl  (cytosol)
   Genes: AZKH_RS13990

4. phosphatidylglycerol phosphate phosphatase (n-C14:1), EC 3.1.3.27
   H2O + Phosphatidylglycerophosphate ditetradec-7-enoyl → Phosphate + H+ + Phosphatidylglycerol ditetradec-7-enoyl  (cytosol)
   Genes: AZKH_RS21420

5. Phosphatidylserine syntase (n-C14:1), EC 2.7.8.8
   L-Serine + CDP-1,2-ditetradec-7-enoylglycerol → CMP + 2 H+ + phosphatidylserine ditetradec-7-enoyl  (cytosol)
   Genes: AZKH_RS17180

6. Phosphatidylserine decarboxylase (n-C14:1), EC 4.1.1.65
   2 H+ + phosphatidylserine ditetradec-7-enoyl ⇌ CO2 + phosphatidylethanolamine ditetradec-7-enoyl  (cytosol)
   Genes: AZKH_RS17175

7. Glycerophosphodiester phosphodiesterase (Glycerophosphoglycerol), EC 3.1.4.46
   H2O + Glycerophosphoglycerol → H+ + Glycerol-3-phosphate + Glycerol  (cytosol)
   Genes: AZKH_RS05570

8. sn-Glycerol-3-phosphate:NADP+ 2-oxidoreductase, EC 1.1.1.94
   NADP + Glycerol-3-phosphate ⇌ NADPH + H+ + Glycerone-phosphate  (cytosol)
   Genes: AZKH_RS04930

9. sn-Glycerol-3-phosphate:NAD+ 2-oxidoreductase, EC 1.1.1.8, 1.1.1.94
   NAD + Glycerol-3-phosphate ⇌ NADH + H+ + Glycerone-phosphate  (cytosol)
   Genes: AZKH_RS04930

10. sn-Glycerol-3-phosphate:(acceptor) 2-oxidoreductase, EC 1.1.5.3, 1.1.99.5
   FAD + H+ + Glycerol-3-phosphate ⇌ Glycerone-phosphate + FADH2  (cytosol)
   Genes: AZKH_RS05945

11. glycerol-3-phosphate acyltransferase (C18:0), EC 2.3.1.15
   H+ + Glycerol-3-phosphate + Octadecanoyl-ACP → ACP + 1-octadecanoyl-sn-glycerol 3-phosphate  (cytosol)
   Genes: AZKH_RS14110 and AZKH_RS06220

12. 1-octadecanoyl-sn-glycerol 3-phosphate O-acyltransferase (n-C18:0), EC 2.3.1.51
   2 H+ + Octadecanoyl-ACP + 1-octadecanoyl-sn-glycerol 3-phosphate → ACP + 1,2-dioctadecanoyl-sn-glycerol 3-phosphate  (cytosol)
   Genes: AZKH_RS18605 and AZKH_RS03625

13. CDP-diacylglycerol synthetase (n-C18:0), EC 2.7.7.41
   CTP + 1,2-dioctadecanoyl-sn-glycerol 3-phosphate ⇌ PPi + H+ + CDP-1,2-dioctadecanoylglycerol  (cytosol)
   Genes: AZKH_RS11780

14. Phosphatidylserine syntase (n-C18:0), EC 2.7.8.8
   L-Serine + CDP-1,2-dioctadecanoylglycerol → CMP + 2 H+ + phosphatidylserine dioctadecanoyl  (cytosol)
   Genes: AZKH_RS17180

15. Phosphatidylserine decarboxylase (n-C18:0), EC 4.1.1.65
   2 H+ + phosphatidylserine dioctadecanoyl ⇌ CO2 + phosphatidylethanolamine dioctadecanoyl  (cytosol)
   Genes: AZKH_RS17175

16. Phosphatidylglycerol synthase (n-C18:0), EC 2.7.8.5
   Glycerol-3-phosphate + CDP-1,2-dioctadecanoylglycerol ⇌ CMP + Phosphatidylglycerophosphate dioctadecanoyl  (cytosol)
   Genes: AZKH_RS13990

17. phosphatidylglycerol phosphate phosphatase (n-C18:0), EC 3.1.3.27
   H2O + Phosphatidylglycerophosphate dioctadecanoyl → Phosphate + H+ + Phosphatidylglycerol dioctadecanoyl  (cytosol)
   Genes: AZKH_RS21420

18. diacylglycerol kinase (n-C18:0), EC 2.7.1.107
   ATP + 1,2-Diacyl-sn-glycerol dioctadecanoyl ⇌ ADP + 1,2-dioctadecanoyl-sn-glycerol 3-phosphate  (cytosol)
   Genes: AZKH_RS18585

19. Phosphatidylglycerol synthase (n-C16:0), EC 2.7.8.5
   Glycerol-3-phosphate + CDP-1,2-dihexadecanoylglycerol ⇌ CMP + Phosphatidylglycerophosphate dihexadecanoyl  (cytosol)
   Genes: AZKH_RS13990

20. phosphatidylglycerol phosphate phosphatase (n-C16:0), EC 3.1.3.27
   H2O + Phosphatidylglycerophosphate dihexadecanoyl → Phosphate + H+ + Phosphatidylglycerol dihexadecanoyl  (cytosol)
   Genes: AZKH_RS21420

21. Phosphatidylglycerol synthase (n-C18:1), EC 2.7.8.5
   Glycerol-3-phosphate + CDP-1,2-dioctadec-11-enoylglycerol ⇌ CMP + Phosphatidylglycerophosphate dioctadec-11-enoyl  (cytosol)
   Genes: AZKH_RS13990

22. phosphatidylglycerol phosphate phosphatase (n-C18:1), EC 3.1.3.27
   H2O + Phosphatidylglycerophosphate dioctadec-11-enoyl → Phosphate + H+ + Phosphatidylglycerol dioctadec-11-enoyl  (cytosol)
   Genes: AZKH_RS21420

23. glycerol-3-phosphate acyltransferase (C12:0), EC 2.3.1.15
   Glycerol-3-phosphate + Dodecanoyl-ACP → ACP + 1-dodecanoyl-sn-glycerol 3-phosphate  (cytosol)
   Genes: AZKH_RS14110 and AZKH_RS06220

24. 1-tetradecanoyl-sn-glycerol 3-phosphate O-acyltransferase (n-C12:0), EC 2.3.1.51
   H+ + Dodecanoyl-ACP + 1-dodecanoyl-sn-glycerol 3-phosphate → ACP + 1,2-didodecanoyl-sn-glycerol 3-phosphate  (cytosol)
   Genes: AZKH_RS18605 and AZKH_RS03625

25. CDP-diacylglycerol synthetase (n-C12:0), EC 2.7.7.41
   CTP + 1,2-didodecanoyl-sn-glycerol 3-phosphate ⇌ PPi + H+ + CDP-1,2-didodecanoylglycerol  (cytosol)
   Genes: AZKH_RS11780

26. Phosphatidylserine syntase (n-C12:0), EC 2.7.8.8
   L-Serine + CDP-1,2-didodecanoylglycerol → CMP + 2 H+ + phosphatidylserine didodecanoyl  (cytosol)
   Genes: AZKH_RS17180

27. Phosphatidylserine decarboxylase (n-C12:0), EC 4.1.1.65
   2 H+ + phosphatidylserine didodecanoyl ⇌ CO2 + phosphatidylethanolamine didodecanoyl  (cytosol)
   Genes: AZKH_RS17175

28. Phosphatidylglycerol synthase (n-C12:0), EC 2.7.8.5
   Glycerol-3-phosphate + CDP-1,2-didodecanoylglycerol ⇌ CMP + Phosphatidylglycerophosphate didodecanoyl  (cytosol)
   Genes: AZKH_RS13990

29. phosphatidylglycerol phosphate phosphatase (n-C14:0), EC 3.1.3.27
   H2O + Phosphatidylglycerophosphate didodecanoyl → Phosphate + H+ + Phosphatidylglycerol didodecanoyl  (cytosol)
   Genes: AZKH_RS21420

30. diacylglycerol kinase (n-C12:0), EC 2.7.1.107
   ATP + 1,2-Diacyl-sn-glycerol didodecanoyl ⇌ ADP + 1,2-didodecanoyl-sn-glycerol 3-phosphate  (cytosol)
   Genes: AZKH_RS18585

31. glycerol-3-phosphate acyltransferase (C14:0), EC 2.3.1.15
   Glycerol-3-phosphate + Myristoyl-ACP → ACP + 1-tetradecanoyl-sn-glycerol 3-phosphate  (cytosol)
   Genes: AZKH_RS14110 and AZKH_RS06220

32. 1-tetradecanoyl-sn-glycerol 3-phosphate O-acyltransferase (n-C14:0), EC 2.3.1.51
   H+ + Myristoyl-ACP + 1-tetradecanoyl-sn-glycerol 3-phosphate → ACP + 1,2-ditetradecanoyl-sn-glycerol 3-phosphate  (cytosol)
   Genes: AZKH_RS18605 and AZKH_RS03625

33. CDP-diacylglycerol synthetase (n-C14:0), EC 2.7.7.41
   CTP + 1,2-ditetradecanoyl-sn-glycerol 3-phosphate ⇌ PPi + H+ + CDP-1,2-ditetradecanoylglycerol  (cytosol)
   Genes: AZKH_RS11780

34. Phosphatidylserine syntase (n-C14:0), EC 2.7.8.8
   L-Serine + CDP-1,2-ditetradecanoylglycerol → CMP + 2 H+ + phosphatidylserine ditetradecanoyl  (cytosol)
   Genes: AZKH_RS17180

35. Phosphatidylserine decarboxylase (n-C14:0), EC 4.1.1.65
   2 H+ + phosphatidylserine ditetradecanoyl ⇌ CO2 + phosphatidylethanolamine ditetradecanoyl  (cytosol)
   Genes: AZKH_RS17175

36. Phosphatidylglycerol synthase (n-C14:0), EC 2.7.8.5
   Glycerol-3-phosphate + CDP-1,2-ditetradecanoylglycerol ⇌ CMP + Phosphatidylglycerophosphate ditetradecanoyl  (cytosol)
   Genes: AZKH_RS13990

37. phosphatidylglycerol phosphate phosphatase (n-C14:0), EC 3.1.3.27
   H2O + Phosphatidylglycerophosphate ditetradecanoyl → Phosphate + H+ + Phosphatidylglycerol ditetradecanoyl  (cytosol)
   Genes: AZKH_RS21420

38. diacylglycerol kinase (n-C14:0), EC 2.7.1.107
   ATP + 1,2-Diacyl-sn-glycerol ditetradecanoyl ⇌ ADP + 1,2-ditetradecanoyl-sn-glycerol 3-phosphate  (cytosol)
   Genes: AZKH_RS18585

39. glycerol-3-phosphate acyltransferase (C18:1), EC 2.3.1.15
   2 H+ + Glycerol-3-phosphate + Octadecenoyl-ACP → ACP + 1-octadec-11-enoyl-sn-glycerol 3-phosphate  (cytosol)
   Genes: AZKH_RS14110 and AZKH_RS06220

40. 1-octadec-7-enoyl-sn-glycerol 3-phosphate O-acyltransferase (n-C18:1), EC 2.3.1.51
   H+ + Octadecenoyl-ACP + 1-octadec-11-enoyl-sn-glycerol 3-phosphate → ACP + 1,2-dioctadec-11-enoyl-sn-glycerol 3-phosphate  (cytosol)
   Genes: AZKH_RS18605 and AZKH_RS03625

41. diacylglycerol kinase (n-C18:1), EC 2.7.1.107
   ATP + 1,2-Diacyl-sn-glycerol dioctadec-11-enoyl ⇌ ADP + 1,2-dioctadec-11-enoyl-sn-glycerol 3-phosphate  (cytosol)
   Genes: AZKH_RS18585

42. CDP-diacylglycerol synthetase (n-C18:1), EC 2.7.7.41
   CTP + 1,2-dioctadec-11-enoyl-sn-glycerol 3-phosphate ⇌ PPi + H+ + CDP-1,2-dioctadec-11-enoylglycerol  (cytosol)
   Genes: AZKH_RS11780

43. Phosphatidylserine syntase (n-C18:1), EC 2.7.8.8
   L-Serine + CDP-1,2-dioctadec-11-enoylglycerol → CMP + 2 H+ + phosphatidylserine dioctadec-11-enoyl  (cytosol)
   Genes: AZKH_RS17180

44. Phosphatidylserine decarboxylase (n-C18:1), EC 4.1.1.65
   2 H+ + phosphatidylserine dioctadec-11-enoyl ⇌ CO2 + phosphatidylethanolamine dioctadec-11-enoyl  (cytosol)
   Genes: AZKH_RS17175

45. glycerol-3-phosphate acyltransferase (C14:1), EC 2.3.1.15
   2 H+ + Glycerol-3-phosphate + Tetradecenoyl-ACP → ACP + 1-tetradec-7-enoyl-sn-glycerol 3-phosphate  (cytosol)
   Genes: AZKH_RS14110 and AZKH_RS06220

46. 1-tetradec-7-enoyl-sn-glycerol 3-phosphate O-acyltransferase (n-C14:1), EC 2.3.1.51
   H+ + Tetradecenoyl-ACP + 1-tetradec-7-enoyl-sn-glycerol 3-phosphate → ACP + 1,2-ditetradec-7-enoyl-sn-glycerol 3-phosphate  (cytosol)
   Genes: AZKH_RS18605 and AZKH_RS03625

47. glycerol-3-phosphate acyltransferase (C16:1), EC 2.3.1.15
   2 H+ + Glycerol-3-phosphate + Hexadecenoyl-ACP → ACP + 1-hexadec-9-enoyl-sn-glycerol 3-phosphate  (cytosol)
   Genes: AZKH_RS14110 and AZKH_RS06220

48. 1-hexadec-7-enoyl-sn-glycerol 3-phosphate O-acyltransferase (n-C16:1), EC 2.3.1.51
   H+ + Hexadecenoyl-ACP + 1-hexadec-9-enoyl-sn-glycerol 3-phosphate → ACP + 1,2-dihexadec-9-enoyl-sn-glycerol 3-phosphate  (cytosol)
   Genes: AZKH_RS18605 and AZKH_RS03625

49. CDP-diacylglycerol synthetase (n-C16:1), EC 2.7.7.41
   CTP + 1,2-dihexadec-9-enoyl-sn-glycerol 3-phosphate ⇌ PPi + H+ + CDP-1,2-dihexadec-9-enoylglycerol  (cytosol)
   Genes: AZKH_RS11780

50. Phosphatidylserine syntase (n-C16:1), EC 2.7.8.8
   L-Serine + CDP-1,2-dihexadec-9-enoylglycerol → CMP + 2 H+ + phosphatidylserine dihexadec-9-enoyl  (cytosol)
   Genes: AZKH_RS17180

51. Phosphatidylserine decarboxylase (n-C16:1), EC 4.1.1.65
   2 H+ + phosphatidylserine dihexadec-9-enoyl ⇌ CO2 + phosphatidylethanolamine dihexadec-9enoyl  (cytosol)
   Genes: AZKH_RS17175

52. Phosphatidylglycerol synthase (n-C16:1), EC 2.7.8.5
   Glycerol-3-phosphate + CDP-1,2-dihexadec-9-enoylglycerol ⇌ CMP + Phosphatidylglycerophosphate dihexadec-9-enoyl  (cytosol)
   Genes: AZKH_RS13990

53. phosphatidylglycerol phosphate phosphatase (n-C16:1), EC 3.1.3.27
   H2O + Phosphatidylglycerophosphate dihexadec-9-enoyl → Phosphate + H+ + Phosphatidylglycerol dihexadec-9-enoyl  (cytosol)
   Genes: AZKH_RS21420

54. diacylglycerol kinase (n-C16:1), EC 2.7.1.107
   ATP + 1,2-Diacyl-sn-glycerol dihexadec-9-enoyl ⇌ ADP + 1,2-dihexadec-9-enoyl-sn-glycerol 3-phosphate  (cytosol)
   Genes: AZKH_RS18585

55. glycerol-3-phosphate acyltransferase (C16:0), EC 2.3.1.15
   2 H+ + Glycerol-3-phosphate + Palmitoyl-ACP → ACP + 1-hexadecanoyl-sn-glycerol 3-phosphate  (cytosol)
   Genes: AZKH_RS14110 and AZKH_RS06220

56. 1-hexadecanoyl-sn-glycerol 3-phosphate O-acyltransferase (n-C16:0), EC 2.3.1.51
   H+ + Palmitoyl-ACP + 1-hexadecanoyl-sn-glycerol 3-phosphate → ACP + 1,2-dihexadecanoyl-sn-glycerol 3-phosphate  (cytosol)
   Genes: AZKH_RS18605 and AZKH_RS03625

57. diacylglycerol kinase (n-C16:0), EC 2.7.1.107
   ATP + 1,2-Diacyl-sn-glycerol dihexadecanoyl ⇌ ADP + 1,2-dihexadecanoyl-sn-glycerol 3-phosphate  (cytosol)
   Genes: AZKH_RS18585

58. CDP-diacylglycerol synthetase (n-C16:0), EC 2.7.7.41
   CTP + 1,2-dihexadecanoyl-sn-glycerol 3-phosphate ⇌ PPi + H+ + CDP-1,2-dihexadecanoylglycerol  (cytosol)
   Genes: AZKH_RS11780

59. Phosphatidylserine syntase (n-C16:0), EC 2.7.8.8
   L-Serine + CDP-1,2-dihexadecanoylglycerol → CMP + 2 H+ + phosphatidylserine dihexadecanoyl  (cytosol)
   Genes: AZKH_RS17180

60. Phosphatidylserine decarboxylase (n-C16:0), EC 4.1.1.65
   2 H+ + phosphatidylserine dihexadecanoyl ⇌ CO2 + phosphatidylethanolamine dihexadecanoyl  (cytosol)
   Genes: AZKH_RS17175

61. sn-Glycero-3-phosphocholine glycerophosphohydrolase, EC 3.1.4.2, 3.1.4.46
   H2O + Glycerophosphocholine → H+ + Glycerol-3-phosphate + Choline  (cytosol)
   Genes: AZKH_RS05570

62. sn-Glycero-3-phosphoethanolamine glycerophosphohydrolase, EC 3.1.4.2, 3.1.4.46
   H2O + Glycerophosphoethanolamine → H+ + Glycerol-3-phosphate + Aminoethanol  (cytosol)
   Genes: AZKH_RS05570

63. ethanolamine ammonia-lyase (acetaldehyde-forming), EC 4.3.1.7
   Aminoethanol → NH3 + Acetaldehyde  (cytosol)
   Genes: AZKH_RS12820 or AZKH_RS12825